Ascorbate and aldarate metabolism - Acinetobacter pittii
KEGG pathway acc00053
Organism: Acinetobacter pittii (Prokaryotes > Bacteria > other Gammaproteobacteria > Acinetobacter)
Projected from a reference pathway through KEGG orthologs, so not all of it need apply to this organism.
Class: Metabolism > Carbohydrate metabolism

## Reactions
* UDP-glucose => UDP-glucuronate. UDP-glucose + H2O + 2 NAD+ <=> UDP-glucuronate + 2 NADH + 2 H+ (R00286, EC 1.1.1.22). Catalysed by UDPglucose 6-dehydrogenase: udg (BDGL_002985).
* L-Gulonate <=> L-Gulono-1,4-lactone. L-Gulono-1,4-lactone + H2O <=> L-Gulonate (R02933, EC 3.1.1.17). Catalysed by gluconolactonase: drp35 (BDGL_001218).
* D-Glucuronolactone <=> D-Glucarate. D-Glucuronolactone + NAD+ + 2 H2O <=> D-Glucarate + NADH + H+ (R02957, EC 1.2.1.3). Catalysed by aldehyde dehydrogenase (NAD+): BDGL_001314.
* D-Glucarate <=> 5-Dehydro-4-deoxy-D-glucarate. D-Glucarate <=> 5-Dehydro-4-deoxy-D-glucarate + H2O (R02752, EC 4.2.1.40). Catalysed by glucarate dehydratase: gudD (BDGL_000380).
* 5-Dehydro-4-deoxy-D-glucarate <=> 2,5-Dioxopentanoate. 5-Dehydro-4-deoxy-D-glucarate <=> 2,5-Dioxopentanoate + H2O + CO2 (R02279, EC 4.2.1.41). Catalysed by 5-dehydro-4-deoxyglucarate dehydratase: BDGL_000381.
* 2,5-Dioxopentanoate <=> 2-Oxoglutarate. 2,5-Dioxopentanoate + NADP+ + H2O <=> 2-Oxoglutarate + NADPH + H+ (R00264, EC 1.2.1.26, 1.2.1.3). Catalysed by aldehyde dehydrogenase (NAD+): BDGL_001314; 2,5-dioxopentanoate dehydrogenase: aldH (BDGL_001259), aldH (BDGL_001316), aldH (BDGL_000678), aldH (BDGL_000382).
* D-Glucarate <=> 2-Dehydro-3-deoxy-D-glucarate. D-Glucarate <=> 2-Dehydro-3-deoxy-D-glucarate + H2O (R08056, EC 4.2.1.40). Catalysed by glucarate dehydratase: gudD.
* L-Arabinonate <=> 2-Dehydro-3-deoxy-L-arabinonate. L-Arabinonate <=> 2-Dehydro-3-deoxy-L-arabinonate + H2O (R02522, EC 4.2.1.25). Catalysed by L-arabonate dehydrase: ilvD (BDGL_001319).
* D-Galactarate <=> 5-Dehydro-4-deoxy-D-glucarate. D-Galactarate <=> 5-Dehydro-4-deoxy-D-glucarate + H2O (R05608, EC 4.2.1.42). Catalysed by galactarate dehydratase: garD (BDGL_000378).

## Compounds on the reference map, across all species
Pyruvate; 2-Oxoglutarate; UDP-glucose; Ascorbate; GDP-mannose; myo-Inositol; UDP-glucuronate; D-Glucuronate; D-Arabinose; D-Xylulose 5-phosphate; L-Arabinose; D-Galacturonate; 2,5-Dioxopentanoate; L-Arabinonate; D-Tagaturonate; UDP-D-galacturonate; 3-Dehydro-L-gulonate; D-Arabinono-1,4-lactone; 5-Dehydro-4-deoxy-D-glucarate; 2-Dehydro-3-deoxy-L-arabinonate; L-Gulonate; D-Glucarate; D-Arabinonate; D-Galactarate; L-Gulono-1,4-lactone; Monodehydroascorbate; L-Ribulose 5-phosphate; L-Arabinono-1,4-lactone; L-Galactono-1,4-lactone; 2-Hydroxy-3-oxopropanoate; Threonate; L-Galactose; GDP-L-galactose; D-Glucuronolactone; beta-D-Glucuronoside; 3-Dehydro-L-threonate; L-xylo-Hexulonolactone; L-Xylulose 5-phosphate; 2-Dehydro-3-deoxy-D-xylonate; 2-Dehydro-3-deoxy-D-glucarate; 1-Phospho-alpha-D-galacturonate; (4R,5S)-4,5,6-Trihydroxy-2,3-dioxohexanoate; D-Glucuronate 1-phosphate; L-Xylonate; L-Lyxonate; Dehydroascorbate; Dehydro-D-arabinono-1,4-lactone; 3-Dehydro-L-gulonate 6-phosphate; L-Gulose; L-Gulose 1-phosphate; GDP-L-gulose; beta-L-Galactose 1-phosphate; L-Galactonate; L-Ascorbate 6-phosphate; D-Galactaro-1,5-lactone; D-Galactaro-1,4-lactone; L-Galactono-1,5-lactone

## Related pathways
* Citrate cycle (TCA cycle); Pentose and glucuronate interconversions; Fructose and mannose metabolism; Amino sugar and nucleotide sugar metabolism; Glyoxylate and dicarboxylate metabolism
